MapMan bin: Lipid metabolism > glycerolipid biosynthesis > phosphatidate > plastidial phosphatidate biosynthesis > glycerol-3-phosphate acyltransferase (ATS1)
Species: Marchantia polymorpha
Database: MapMan bin assignment (PLAZA 5.0)
Identifier: 5.2.1.1.2
Parent bin: Lipid metabolism > glycerolipid biosynthesis > phosphatidate > plastidial phosphatidate biosynthesis

Genes assigned to this bin (1):
- Mapoly0045s0098
